Lysine biosynthesis in Alcanivorax hongdengensis A 11 3
Subsystem of EMBL GEMs Alcanivorax hongdengensis A 11 3, a genome-scale metabolic model of Alcanivorax hongdengensis A 11 3. It holds 3 reactions and 2 genes.
The model file names no subsystems; reactions are grouped by the subsystem or pathway that their identifiers have in BiGG, VMH, KEGG or MetaCyc, so a group may be only a fragment of its pathway.

1. L-2,3,4,5-tetrahydrodipicolinate N2-acetyltransferase (THPAT), EC 2.3.1.89
   Acetyl-CoA + H2O + 2,3,4,5-Tetrahydrodipicolinate → CoA + N-Acetyl-L-2-amino-6-oxopimelate  (cytosol)
   Genes: WP_008930061.1

2. E N-acetyl-L,L-diaminopimelate aminotransferase (ADAPAT), EC 2.6.1.-
   L-Glutamate + N-Acetyl-L-2-amino-6-oxopimelate ⇌ 2-Oxoglutarate + N6-Acetyl-LL-2,6-diaminoheptanedioate  (cytosol)
   Genes: WP_008929536.1

3. N-acetyl-L,L-diaminopimelate deacetylase (DAPDA), EC 3.5.1.47
   H2O + N6-Acetyl-LL-2,6-diaminoheptanedioate ⇌ LL-2,6-Diaminoheptanedioate + Acetate  (cytosol)